Gut microbiome atlas model msp_0441: Ubiquinone and other terpenoid-quinone biosynthesis
Organism: unclassified Roseburia (metagenomic species pangenome msp_0441)
23 reactions.
The model file names no subsystems; reactions are grouped by the subsystem or pathway that their identifiers have in BiGG, VMH, KEGG or MetaCyc, so a group may be only a fragment of its pathway.

reaction | equation | compartment | EC | gene rule | PMID
L-Tyrosine:2-oxoglutarate aminotransferase | 2-Oxoglutarate + L-Tyrosine <-> L-Glutamate + p-hydroxyphenylpyruvate | cytosol | 2.6.1.1, 2.6.1.1, 2.6.1.9, 2.6.1.5, 2.6.1.57, 2.6.1.9 | - | -
4-Hydroxyphenylpyruvate:oxygen oxidoreductase | O2 + p-hydroxyphenylpyruvate -> CO2 + Homogentisate | cytosol | 1.13.11.27 | - | -
4-Coumarate:CoA ligase (AMP-forming) | ATP + CoA + H+ + 4-Coumarate -> PPi + AMP + 4-Coumaroyl-CoA | cytosol | 6.2.1.12 | - | -
O-Succinylbenzoate:CoA ligase (AMP-forming) | ATP + CoA + H+ + Succinylbenzoate -> PPi + AMP + Succinylbenzoyl-CoA | cytosol | 6.2.1.26 | - | -
S-adenosyl-L-methionine:3-hexaprenyl-4,5-dihydroxylate | S-Adenosyl-L-methionine + 3-Hexaprenyl-4,5-dihydroxybenzoate -> S-Adenosyl-homocysteine + H+ + 3-Hexaprenyl-4-hydroxy-5-methoxybenzoate | cytosol | 2.1.1.114 | - | -
S-adenosyl-L-methionine:2-nonaprenyl-3-methyl-5-hydroxy-6-methoxy- | S-Adenosyl-L-methionine + 3-Demethylubiquinone-9 <-> S-Adenosyl-homocysteine + Ubiquinone-9 | cytosol | 2.1.1.64 | - | -
3-demethylubiquinone-9 3-o-methyltransferase | S-Adenosyl-L-methionine + 2-Octaprenyl-3-methyl-5-hydroxy-6-methoxy-1,4-benzoquinone <-> S-Adenosyl-homocysteine + Ubiquinone-8 | cytosol | 2.1.1.64 | - | -
2-hexaprenyl-3-methyl-5-hydroxy-6-methoxy-1,4-benzoquinone methyltransferase, mitochondrial | S-Adenosyl-L-methionine + 2-Hexaprenyl-3-methyl-5-hydroxy-6-methoxy-1,4-benzoquinone <-> S-Adenosyl-homocysteine + H+ + Ubiquinone-6 | cytosol | 2.1.1.114 | - | -
S-adenosyl-L-methionine:3-polyprenylcatechol 1-O-methyltransferase | S-Adenosyl-L-methionine + 3-Polyprenylcatechol <-> S-Adenosyl-homocysteine + 2-Polyprenyl-6-methoxyphenol | cytosol | 2.1.1.- | - | -
S-adenosyl-L-methionine:3-Polyprenyl-4,5-dihydroxylate5-O-methyltransferase | S-Adenosyl-L-methionine + 3-Polyprenyl-4,5-dihydroxybenzoate <-> S-Adenosyl-homocysteine + 3-Polyprenyl-4-hydroxy-5-methoxybenzoate | cytosol | 2.1.1.114 | - | -
Octaprenyl-hydroxybenzoate decarboxylase | H+ + 3-Octaprenyl-4-hydroxybenzoate -> CO2 + 2-Octaprenylphenol | cytosol | 4.1.1.- | - | -
2-octaprenyl-6-hydroxyphenol methylase | S-Adenosyl-L-methionine + 2-Octaprenyl-6-hydroxyphenol -> S-Adenosyl-homocysteine + H+ + 2-Octaprenyl-6-methoxyphenol | cytosol | 2.1.1.64 | - | -
rxn03397 | S-Adenosyl-L-methionine + 2-Octaprenyl-6-methoxy-1,4-benzoquinone -> S-Adenosyl-homocysteine + H+ + 2-Octaprenyl-3-methyl-6-methoxy-1,4-benzoquinone | cytosol | 2.1.1.- | - | -
S-adenosyl-L-methionine:gamma-tocopherol 5-O-methyltransferase | S-Adenosyl-L-methionine + gamma-Tocopherol -> S-Adenosyl-homocysteine + H+ + Vitamin E | cytosol | 2.1.1.95 | - | -
rxn05023 | H2O + 1,4-Dihydroxy-2-naphthoyl-CoA -> CoA + H+ + 1-4-Dihydroxy-2-naphthoate | cytosol | 3.1.2.- | - | -
rxn04673 | 1-4-Dihydroxy-2-naphthoate + Phytyl diphosphate -> CO2 + PPi + H+ + Demethylphylloquinone | cytosol | 2.5.1.- | - | -
rxn04674 | S-Adenosyl-L-methionine + Demethylphylloquinone -> S-Adenosyl-homocysteine + H+ + Vitamin K1 | cytosol | 2.1.1.- | - | -
s-adenosylmethione:2-demethylmenaquinol methyltransferase | S-Adenosyl-L-methionine + H+ + 2dmmq7 -> S-Adenosyl-homocysteine + mql7 | cytosol | 2.1.1.- | - | -
rxn07332 | S-Adenosyl-L-methionine + 2-Methyl-6-phytylquinol -> S-Adenosyl-homocysteine + H+ + 2,3-Dimethyl-5-phytylquinol | cytosol | 2.1.1.-, 2.1.1.295 | - | -
rxn07335 | S-Adenosyl-L-methionine + delta-Tocopherol -> S-Adenosyl-homocysteine + H+ + beta-Tocopherol | cytosol | 2.1.1.95 | - | -
rxn11642 | CO2 + 2-Polyprenylphenol <-> H+ + 4-Hydroxy-3-polyprenylbenzoate | cytosol | 4.1.1.- | - | -
2-succinyl-5-enolpyruvyl-6-hydroxy-3-cyclohexene-1-carboxylate | 2-Oxoglutarate + H+ + Isochorismate -> CO2 + 2-Succinyl-5-enolpyruvyl-6-hydroxy-3-cyclohexene-1-carboxylate | cytosol | 2.2.1.9 | - | -
2-succinyl-6-hydroxy-2,4-cyclohexadiene-1-carboxylate synthase | 2-Succinyl-5-enolpyruvyl-6-hydroxy-3-cyclohexene-1-carboxylate -> Pyruvate + SHCHC | cytosol | 4.2.99.20 | - | -